EMBL GEMs Acidibacillus ferrooxidans SLC66: Transport
Organism: Acidibacillus ferrooxidans SLC66
48 reactions and 29 genes.
The model file names no subsystems; reactions are grouped by the subsystem or pathway that their identifiers have in BiGG, VMH, KEGG or MetaCyc, so a group may be only a fragment of its pathway.

1. 2 Phosphoglycolate transport inout via proton symport
   H+ [extracellular space] + 2-Phosphoglycolate [extracellular space] ⇌ 2-Phosphoglycolate [cytosol] + H+ [cytosol]

2. L arabinitol transport via passive diffusion
   L Arabinitol [extracellular space] ⇌ L Arabinitol [cytosol]

3. 4 aminobenzoate extracellular to cytosol
   4-Aminobenzoate [extracellular space] ⇌ 4-Aminobenzoate [cytosol]

4. Adenosine transport in via proton symport
   Adenosine [extracellular space] + H+ [extracellular space] → Adenosine [cytosol] + H+ [cytosol]
   Genes: WP_067564567.1

5. Agmatine/putrescine antiporter (periplasm)
   Putrescine [cytosol] + Agmatine [periplasm] ⇌ Agmatine [cytosol] + Putrescine [periplasm]
   Genes: WP_079290325.1

6. L-arabinose transport via proton symport
   L-Arabinose [extracellular space] + H+ [extracellular space] ⇌ L-Arabinose [cytosol] + H+ [cytosol]
   Genes: WP_067565327.1

7. Calcium efflux  via ABC system, EC 3.6.3, 3.6.3.8
   ATP [cytosol] + Calcium [cytosol] + H2O [cytosol] → ADP [cytosol] + H+ [cytosol] + Phosphate [cytosol] + Calcium [extracellular space]
   Genes: WP_067567470.1

8. Calcium transport inout via proton antiporter
   Calcium [cytosol] + H+ [extracellular space] ⇌ H+ [cytosol] + Calcium [extracellular space]
   Genes: WP_079290852.1

9. Cadminum transport out via antiport
   Cadmium [cytosol] + H+ [extracellular space] + Potassium [extracellular space] → H+ [cytosol] + Potassium [cytosol] + Cadmium [extracellular space]
   Genes: WP_067564995.1

10. Choline transport via ABC system
   ATP [cytosol] + H2O [cytosol] + Choline [extracellular space] → ADP [cytosol] + Choline [cytosol] + H+ [cytosol] + Phosphate [cytosol]
   Genes: WP_067565032.1 and WP_067565034.1 and WP_079291357.1

11. Choline sulfate transport in via ABC system
   ATP [cytosol] + H2O [cytosol] + Choline sulfate [extracellular space] → ADP [cytosol] + H+ [cytosol] + Phosphate [cytosol] + Choline sulfate [cytosol]
   Genes: WP_067565032.1 and WP_067565034.1 and WP_079291357.1

12. Cytosine transport in via proton symport
   Cytosine [extracellular space] + H+ [extracellular space] → Cytosine [cytosol] + H+ [cytosol]
   Genes: WP_067564567.1

13. Copper export via ATPase, EC 3.6.3.4
   ATP [cytosol] + Cu2+ [cytosol] + H2O [cytosol] → ADP [cytosol] + H+ [cytosol] + Phosphate [cytosol] + Cu2+ [extracellular space]
   Genes: WP_067562110.1

14. D-alanine transport via proton symport
   D-Alanine [extracellular space] + H+ [extracellular space] ⇌ D-Alanine [cytosol] + H+ [cytosol]
   Genes: WP_079290325.1

15. D-serine transport via proton symport
   H+ [extracellular space] + D-Serine [extracellular space] ⇌ H+ [cytosol] + D-Serine [cytosol]
   Genes: WP_079290325.1

16. Iron (II) transport via ABC system
   ATP [cytosol] + H2O [cytosol] + Fe2+ [extracellular space] → ADP [cytosol] + Fe2+ [cytosol] + H+ [cytosol] + Phosphate [cytosol]
   Genes: WP_067565085.1

17. D galactose transport in via proton symport
   D-Galactose [extracellular space] + H+ [extracellular space] → D-Galactose [cytosol] + H+ [cytosol]
   Genes: WP_067565327.1

18. D-galacturonate transport via proton symport, reversible
   D-Galacturonate [extracellular space] + H+ [extracellular space] ⇌ D-Galacturonate [cytosol] + H+ [cytosol]
   Genes: WP_067564550.1

19. D gluconate transport via proton symport
   H+ [extracellular space] + D Gluconate [extracellular space] → H+ [cytosol] + D Gluconate [cytosol]

20. D-glucuronate transport via proton symport, reversible
   D-Glucuronate [extracellular space] + H+ [extracellular space] ⇌ D-Glucuronate [cytosol] + H+ [cytosol]
   Genes: WP_067564550.1

21. Glycine betaine transport via proton symport, reversible
   Glycine betaine [extracellular space] + H+ [extracellular space] ⇌ Glycine betaine [cytosol] + H+ [cytosol]

22. Sn-Glycerol 3-phosphate transport via ABC system, EC 3.6.3.20
   ATP [cytosol] + H2O [cytosol] + Glycerol 3-phosphate [extracellular space] → ADP [cytosol] + Glycerol 3-phosphate [cytosol] + H+ [cytosol] + Phosphate [cytosol]
   Genes: WP_067560647.1 and WP_067560661.1 and WP_067566738.1

23. Hexadecanoate transport via proton symport
   H+ [periplasm] + Hexadecanoate (n-C16:0) [periplasm] → H+ [cytosol] + Hexadecanoate (n-C16:0) [cytosol]
   Genes: WP_067564104.1

24. L histidine reversible transport via proton symport
   H+ [extracellular space] + L-Histidine [extracellular space] ⇌ H+ [cytosol] + L-Histidine [cytosol]
   Genes: WP_079290325.1

25. Inosine transport in via proton symport
   H+ [extracellular space] + Inosine [extracellular space] → H+ [cytosol] + Inosine [cytosol]
   Genes: WP_067564567.1

26. Potassium ABC transporter, EC 3.6.3.12
   ATP [cytosol] + H2O [cytosol] + Potassium [extracellular space] → ADP [cytosol] + H+ [cytosol] + Potassium [cytosol] + Phosphate [cytosol]
   Genes: WP_067564791.1 and WP_067566909.1 and WP_067566911.1

27. Lactose transport via PEP:Pyr PTS
   Phosphoenolpyruvate [cytosol] + Lactose [extracellular space] → Pyruvate [cytosol] + Lactose-6-phosphate [cytosol]

28. L lysine transport out via proton antiport reversible
   L-Lysine [cytosol] + H+ [extracellular space] → H+ [cytosol] + L-Lysine [extracellular space]
   Genes: WP_067566091.1

29. Malate HNa lactate antiporter
   L-Lactate [cytosol] + Sodium [cytosol] + 2 H+ [extracellular space] + L-Malate [extracellular space] → 2 H+ [cytosol] + L-Malate [cytosol] + L-Lactate [extracellular space] + Sodium [extracellular space]
   Genes: WP_082806703.1

30. MALTHPabc
   ATP [cytosol] + H2O [cytosol] + Maltoheptaose [extracellular space] → ADP [cytosol] + H+ [cytosol] + Maltoheptaose [cytosol] + Phosphate [cytosol]

31. Magnesium transport in/out via permease (no H+)
   Magnesium [extracellular space] → Magnesium [cytosol]
   Genes: WP_079289715.1

32. Manganese transport in via proton symport
   H+ [extracellular space] + Mn2+ [extracellular space] → H+ [cytosol] + Mn2+ [cytosol]
   Genes: WP_067567500.1 or WP_082806609.1

33. Nickel transport via ABC system, EC 3.6.3.24
   ATP [cytosol] + H2O [cytosol] + Nickel [extracellular space] → ADP [cytosol] + H+ [cytosol] + Nickel [cytosol] + Phosphate [cytosol]
   Genes: WP_067562384.1

34. O-antigen unit (O5) translocase
   H+ [periplasm] + Undecaprenyl diphosphate galactose-rhamnose-mannose-abequose-acetyl [cytosol] → H+ [cytosol] + Undecaprenyl diphosphate galactose-rhamnose-mannose-abequose-acetyl [periplasm]

35. O-antigen unit (O5) translocase
   Undecaprenyl diphosphate galactose-rhamnose-mannose-abequose-acetyl [periplasm] → Undecaprenyl diphosphate galactose-rhamnose-mannose-abequose-acetyl [extracellular space]

36. Octadecenoate transport via proton symport
   H+ [periplasm] + Octadecenoate (n-C18:1) [periplasm] → H+ [cytosol] + Octadecenoate (n-C18:1) [cytosol]

37. Pdima translocase
   Phthiocerol dimycocerosate A (Mtb) [cytosol] → Phthiocerol dimycocerosate A (Mtb) [extracellular space]

38. L phenylalanine reversible transport via proton symport
   H+ [extracellular space] + L-Phenylalanine [extracellular space] ⇌ H+ [cytosol] + L-Phenylalanine [cytosol]
   Genes: WP_079290325.1

39. Phosphate transport via ABC system, EC 3.6.3.27
   ATP [cytosol] + H2O [cytosol] + Phosphate [extracellular space] → ADP [cytosol] + H+ [cytosol] + 2 Phosphate [cytosol]
   Genes: WP_067563854.1 or WP_067564582.1

40. Raffinose transport in via proton symport
   H+ [extracellular space] + Raffinose [extracellular space] → H+ [cytosol] + Raffinose [cytosol]

41. L serine reversible transport via proton symport
   H+ [extracellular space] + L-Serine [extracellular space] ⇌ H+ [cytosol] + L-Serine [cytosol]
   Genes: WP_079290325.1

42. Sulfur diffusion
   Sulfur [extracellular space] ⇌ Sulfur [cytosol]
   Genes: none (spontaneous)

43. Succinate efflux via proton symport
   H+ [cytosol] + Succinate [cytosol] → H+ [extracellular space] + Succinate [extracellular space]

44. L threonine reversible transport via proton symport
   H+ [extracellular space] + L-Threonine [extracellular space] ⇌ H+ [cytosol] + L-Threonine [cytosol]
   Genes: WP_067561278.1

45. L tryptophan reversible transport via proton symport
   H+ [extracellular space] + L-Tryptophan [extracellular space] ⇌ H+ [cytosol] + L-Tryptophan [cytosol]
   Genes: WP_079290325.1

46. L tyrosine reversible transport via proton symport
   H+ [extracellular space] + L-Tyrosine [extracellular space] ⇌ H+ [cytosol] + L-Tyrosine [cytosol]
   Genes: WP_079290325.1

47. Urate permease
   H+ [extracellular space] + Urate [extracellular space] ⇌ H+ [cytosol] + Urate [cytosol]
   Genes: WP_067567521.1

48. Zinc transport out via antiport
   Zinc [cytosol] + H+ [extracellular space] + Potassium [extracellular space] → H+ [cytosol] + Potassium [cytosol] + Zinc [extracellular space]
   Genes: WP_067564995.1

Genes: WP_067564567.1, WP_079290325.1, WP_067565327.1, WP_067567470.1, WP_079290852.1, WP_067564995.1, WP_067565032.1, WP_067565034.1, WP_079291357.1, WP_067562110.1, WP_067565085.1, WP_067564550.1, WP_067560647.1, WP_067560661.1, WP_067566738.1, WP_067564104.1, WP_067564791.1, WP_067566909.1, WP_067566911.1, WP_067566091.1, WP_082806703.1, WP_079289715.1, WP_067567500.1, WP_082806609.1, WP_067562384.1, WP_067563854.1, WP_067564582.1, WP_067561278.1, WP_067567521.1